Alpha-ribazole biosynthesis in Cohaesibacter celericrescens

Class: Nucleoside biosynthesis. Proteins placed by automatic annotation (unreviewed entries).

Sub-pathway: alpha-ribazole from 5,6-dimethylbenzimidazole
Step 1 of 2: nicotinate-nucleotide--dimethylbenzimidazole phosphoribosyltransferase (EC 2.4.2.21). Genes: cobT (C0081_12010, A0A2N5XQR2)
  5,6-dimethylbenzimidazole + nicotinate beta-D-ribonucleotide = alpha-ribazole 5'-phosphate + nicotinate + H(+) [RHEA:11196]
